Organism: Williamsia sterculiae. Proteins placed by automatic annotation (unreviewed entries).

Sub-pathway: 1-deoxy-D-xylulose 5-phosphate from D-glyceraldehyde 3-phosphate and pyruvate
Step 1 of 1: 1-deoxy-D-xylulose-5-phosphate synthase (EC 2.2.1.7). Genes: dxs (SAMN05445060_1257, A0A1N7EFR6)
  D-glyceraldehyde 3-phosphate + pyruvate + H(+) = 1-deoxy-D-xylulose 5-phosphate + CO2 [RHEA:12605]

Pathway: 1-deoxy-D-xylulose 5-phosphate biosynthesis (metabolic intermediate biosynthesis) in Williamsia sterculiae.
